One subsystem of Gut microbiome atlas model msp_1091, a genome-scale metabolic model of unclassified Evtepia (metagenomic species pangenome msp_1091): 9 reactions.
The model file names no subsystems; reactions are grouped by the subsystem or pathway that their identifiers have in BiGG, VMH, KEGG or MetaCyc, so a group may be only a fragment of its pathway.

1. GTP 7,8-8,9-dihydrolase (pyrophosphate-forming), EC 3.5.4.25
   3 H2O + GTP → PPi + Formate + H+ + 2,5-Diamino-6-(5'-phosphoribosylamino)-4-pyrimidineone  (cytosol)

2. 2,5-Diamino-6-hydroxy-4-(5-phosphoribosylamino)-pyrimidine, EC 3.5.4.26
   H2O + H+ + 2,5-Diamino-6-(5'-phosphoribosylamino)-4-pyrimidineone → NH3 + 5-Amino-6--5-phosphoribosylaminouracil  (cytosol)

3. 5-amino-6-(5-phosphoribitylamino)uracil:NADP+ 1'-oxidoreductase, EC 1.1.1.193
   NADPH + H+ + 5-Amino-6--5-phosphoribosylaminouracil → NADP + 5-Amino-6--5-phosphoribitylaminouracil  (cytosol)

4. pyrimidine phosphatase, EC 3.1.3.-
   H2O + 5-Amino-6--5-phosphoribitylaminouracil → Phosphate + H+ + 4--1-D-Ribitylamino-5-aminouracil  (cytosol)

5. 6,7-Dimethyl-8-(1-D-ribityl)lumazine:6,7-dimethyl-8-(1-D-ribityl), EC 2.5.1.9
   4--1-D-Ribitylamino-5-aminouracil + 3-4-dihydroxy-2-butanone4-phosphate ⇌ 2 H2O + Phosphate + H+ + 6-7-Dimethyl-8--1-D-ribityllumazine  (cytosol)

6. 6,7-Dimethyl-8-(1-D-ribityl)lumazine:6,7-dimethyl-8-(1-D-ribityl), EC 2.5.1.9
   2 6-7-Dimethyl-8--1-D-ribityllumazine → Riboflavin + 4--1-D-Ribitylamino-5-aminouracil  (cytosol)

7. ATP:riboflavin 5'-phosphotransferase, EC 2.7.1.26
   ATP + Riboflavin → ADP + FMN  (cytosol)

8. ATP:FMN adenylyltransferase, EC 2.7.7.2
   ATP + FMN → PPi + FAD  (cytosol)

9. 3,4-Dihydroxy-2-butanone 4-phosphate synthase, EC 4.1.99.12
   D-Ribulose5-phosphate → Formate + H+ + 3-4-dihydroxy-2-butanone4-phosphate  (cytosol)

Subsystem: Riboflavin metabolism